Organism: Dicaeum eximium. Proteins placed by automatic annotation (unreviewed entries).

Sub-pathway: succinyl-CoA from propanoyl-CoA
Step 1 of 3: propionyl-CoA carboxylase (EC 6.4.1.3). Genes: Pcca (DICEXI_R14531, A0A7K9KBE8)
  propanoyl-CoA + hydrogencarbonate + ATP = (S)-methylmalonyl-CoA + ADP + phosphate + H(+) [RHEA:23720]
  butanoyl-CoA + hydrogencarbonate + ATP = (2S)-ethylmalonyl-CoA + ADP + phosphate + H(+) [RHEA:59520]

Pathway: propanoyl-CoA degradation (metabolic intermediate metabolism) in Dicaeum eximium.
